MapMan bin: RNA processing > RNA surveillance > exosome complex > associated co-factor activities > regulatory cofactor (RIPR)
Species: Amborella trichopoda
Database: MapMan bin assignment (PLAZA 5.0)
Identifier: 16.4.1.2.8
Parent bin: RNA processing > RNA surveillance > exosome complex > associated co-factor activities

Genes assigned to this bin (2):
- ATR0602G055
- ATR0602G285
